Cell wall organisation > hemicellulose > xyloglucan > modification and degradation > xyloglucan endotransglucosylase/hydrolase
Oryza sativa Kitaake, MapMan bin assignment (PLAZA 5.0)

Identifier: 21.2.1.2.6
Parent bin: Cell wall organisation > hemicellulose > xyloglucan > modification and degradation

Genes assigned to this bin (4):
- OsKitaake02g389500
- OsKitaake03g007900
- OsKitaake07g140900
- OsKitaake10g179500
